Oxidative phosphorylation in Thalassospira profundimaris

Class: Energy metabolism. Proteins placed by automatic annotation (unreviewed entries).

Member: cytochrome-c oxidase (EC 7.1.1.9). Genes: TH25_23880 (A0A367WIK3), TH30_09610 (A0A367WZY9), TH25_16470 (A0A367X250), TH30_05725 (A0A367X381)
  4 Fe(II)-[cytochrome c] + O2 + 8 H(+)(in) = 4 Fe(III)-[cytochrome c] + 2 H2O + 4 H(+)(out) [RHEA:11436]
Other members. Genes: TH25_23895 (A0A367WKH8), TH30_05710 (A0A367X2Y5)
